One subsystem of 2780086.3 (emmamglass/ProbioticsAndWomensHealth), a genome-scale metabolic model of Sandaracinobacteroides hominis: 33 reactions and 43 genes.
The model file names no subsystems; reactions are grouped by the subsystem or pathway that their identifiers have in BiGG, VMH, KEGG or MetaCyc, so a group may be only a fragment of its pathway.
Gene identifiers with a prefix, such as blas:BSY18_3557, appear to be sequence matches in KEGG and can belong to other species.

1. 3-vinylbacteriochlorophyllide-a:ferredoxin oxidoreductase
   Chlorophyllide + 2 H+ + Reducedferredoxin <=> 2-deacetyl-2-vinyl bacteriochlorophyllide a + Oxidizedferredoxin  (cytosol)
   Genes: blas:BSY18_3557 or sphi:TS85_22910

2. 3-hydroxyethylbacteriochlorophyllide-a:ferredoxin oxidoreductase
   2-devinyl-2-hydroxyethylchlorophyllide a + 2 H+ + Reducedferredoxin <=> 3-Hydroxyethylbacteriochlorophyllide a + Oxidizedferredoxin  (cytosol)
   Genes: blas:BSY18_3557 or sphi:TS85_22910

3. (S)-4-Amino-5-oxopentanoate 4,5-aminomutase, EC 5.4.3.8
   L-Glutamate1-semialdehyde <=> 5-Aminolevulinate  (cytosol)
   Genes: snr:SNOUR_37845 or nar:Saro_0248 or ami:Amir_3134

4. 5-Aminolevulinate hydro-lyase(adding 5-aminolevulinate and, EC 4.2.1.24
   2 5-Aminolevulinate => 2 H2O + H+ + Porphobilinogen  (cytosol)
   Genes: sand:H3309_09975

5. (4-[2-carboxyethyl]-3-[carboxymethyl]pyrrol-2-yl)methyltransferase (hydrolysing), EC 2.5.1.61, 4.3.1.8
   4 Porphobilinogen + H2O => Hydroxymethylbilane + 4 NH3  (cytosol)
   Genes: sphj:BSL82_12160

6. Hydroxymethylbilane hydro-lyase(cyclizing), EC 4.2.1.75
   Hydroxymethylbilane <=> H2O + UroporphyrinogenIII  (cytosol)
   Genes: sphm:G432_11710

7. Uroporphyrinogen Methyltransferase, EC 2.1.1.107
   UroporphyrinogenIII + 2 S-Adenosyl-L-methionine <=> Precorrin 2 + 2 S-Adenosyl-homocysteine + H+  (cytosol)
   Genes: sch:Sphch_0279 or sand:H3309_01895 or jme:EEW87_004560

8. S-Adenosyl-L-Methionine:Cobalt-Precorrin-5B (C1)-Methyltransferase, EC 2.1.1.195
   Cobalt-precorrin 5B + S-Adenosyl-L-methionine <=> Cobalt-precorrin 6 + S-Adenosyl-homocysteine + H+  (cytosol)
   Genes: fpa:FPR_29210 or fpra:CG447_11805

9. Precorrin 5 <=> Precorrin 6X, EC 2.1.1.152
   Precorrin 5 + H2O + S-Adenosyl-L-methionine <=> Precorrin 6A + S-Adenosyl-homocysteine + Acetate + 2 H+  (cytosol)
   Genes: mbry:B1812_16085

10. S-Adenosyl-L-methionine:uroporphyrin-III C-methyltransferase, EC 1.3.1.76
   NAD + Precorrin 2 <=> NADH + 2 H+ + Sirohydrochlorin  (cytosol)
   Genes: sand:H3309_01895

11. Anaerobic Cobalt Chelatase, EC 4.99.1.3
   Co2+ + Sirohydrochlorin <=> Cobalt-precorrin 2 + 2 H+  (cytosol)
   Genes: kal:KALB_1452

12. Sirohydrochlorin Ferrochelatase, EC 4.99.1.4
   Sirohydrochlorin + Fe2+ <=> Siroheme + 2 H+  (cytosol)
   Genes: sand:H3309_01895

13. Uroporphyrinogen Iii Decarboxylase, EC 4.1.1.37
   4 H+ + UroporphyrinogenIII => 4 CO2 + CoproporphyrinogenIII  (cytosol)
   Genes: sand:H3309_15750

14. Coproporphyrinogen-Iii:S-Adenosyl-L-Methionine Oxidoreductase(Decarboxylating), EC 1.3.98.3, 1.3.99.22
   CoproporphyrinogenIII + 2 S-Adenosyl-L-methionine <=> ProtoporphyrinogenIX + 2 5'-Deoxyadenosine + 2 CO2 + 2 L-Methionine  (cytosol)
   Genes: sti:Sthe_2394

15. Coproporphyrinogen Iii Oxidase, EC 1.3.3.3
   O2 + 2 H+ + CoproporphyrinogenIII => 2 H2O + 2 CO2 + ProtoporphyrinogenIX  (cytosol)
   Genes: sand:H3309_06170

16. ATP:cobinamide Cobeta-adenosyltransferase, EC 2.5.1.17
   Cobinamide + ATP <=> Triphosphate + Adenosyl cobinamide  (cytosol)
   Genes: tto:Thethe_02117 or splk:AV944_15435 or sand:H3309_14755

17. ATP:cob(I)yrinic acid-a,c-diamide Cobeta-adenosyltransferase, EC 2.5.1.17
   Cob(I)yrinate diamide + ATP <=> Adenosyl cobyrinate diamide + Triphosphate  (cytosol)
   Genes: tto:Thethe_02117 or splk:AV944_15435 or sand:H3309_14755

18. Atp:Cob(I)Alamin Co-Beta-Adenosyltransferase, EC 2.5.1.17
   Cbl + ATP <=> Calomide + Triphosphate  (cytosol)
   Genes: tto:Thethe_02117 or splk:AV944_15435 or sand:H3309_14755

19. Cobs, EC 2.7.8.26
   alpha-Ribazole + Adenosylcobinamide-GDP <=> H+ + GMP + Calomide  (cytosol)
   Genes: splk:AV944_15410

20. adenosylcobyric acid synthase (glutamine-hydrolysing), EC 6.3.5.10
   4 H2O + 4 ATP + 4 L-Glutamine + Adenosyl cobyrinate diamide <=> Adenosylcobyric acid + 4 ADP + 4 Phosphate + 4 L-Glutamate + 4 H+  (cytosol)
   Genes: splk:AV944_15415

21. Adenosylcobinamide-Phosphate Synthase, EC 6.3.1.10
   (R)-1-Aminopropan-2-yl phosphate + ATP + Adenosylcobyric acid <=> ADP + Phosphate + H+ + Adenosyl cobinamide phosphate  (cytosol)
   Genes: sphu:SPPYR_3873 or splk:AV944_15425

22. rxn04413, EC 2.7.1.156
   GTP + Adenosyl cobinamide <=> Adenosyl cobinamide phosphate + GDP + H+  (cytosol)
   Genes: sphu:SPPYR_3871

23. Adenosyl cobinamide phosphate guanyltransferase, EC 2.7.7.62
   GTP + Adenosyl cobinamide phosphate <=> Adenosylcobinamide-GDP + PPi  (cytosol)
   Genes: sphu:SPPYR_3871

24. Adenosyl cobinamide kinase, EC 2.7.1.156
   Adenosyl cobinamide + ATP <=> Adenosyl cobinamide phosphate + ADP + H+  (cytosol)
   Genes: sphu:SPPYR_3871

25. adenosylcobyric acid:(R)-1-aminopropan-2-ol ligase (ADP-forming), EC 6.3.1.10
   1-Aminopropan-2-ol + ATP + Adenosylcobyric acid <=> ADP + Phosphate + H+ + Adenosyl cobinamide  (cytosol)
   Genes: sphu:SPPYR_3873 or splk:AV944_15425

26. Ferroxidase, Iron Ii:Oxygen Oxidoreductase, EC 1.16.3.1
   4 Fe2+ + O2 + 4 H+ <=> 4 fe3 + 2 H2O  (cytosol)
   Genes: sand:H3309_06900 or dvn:HQ394_11640

27. Magnesium-protoporphyrin IX chelatase, EC 6.6.1.1
   Mg + Protoporphyrin + H2O + ATP <=> Mg-protoporphyrin IX + ADP + Phosphate + 3 H+  (cytosol)
   Genes: mka:MK0192 or rbh:B4966_14470

28. RXN-10642, EC 4.1.1.37
   UroporphyrinogenI + 4 H+ => CoproporphyrinogenI + 4 CO2  (cytosol)
   Genes: sand:H3309_15750

29. Hydrogenobyrinic-Acid-A,C-Diamide:Cobalt Cobalt-Ligase (Adp-Forming), EC 6.6.1.2
   Hydrogenobyrinate diamide + H2O + ATP + Co2+ <=> Cob(II)yrinate diamide + ADP + Phosphate + 5 H+  (cytosol)
   Genes: xba:C7S18_23995 or sand:H3309_03570 or sya:A6768_22435 or sand:H3309_03555

30. CobT, EC 2.4.2.21
   Dimethylbenzimidazole + Nicotinate ribonucleotide <=> H+ + Niacin + alpha-Ribazole 5'-phosphate  (cytosol)
   Genes: ssan:NX02_15150 or bpl:BURPS1106A_1037 or say:TPY_1376 or bpsa:BBU_1201 or haxi:HAALTHF_42550n

31. alpha-ribazole 5-phosphate phosphatase, EC 3.1.3.73
   alpha-Ribazole 5'-phosphate + H2O => alpha-Ribazole + Phosphate  (cytosol)
   Genes: kre:GWK63_00375 or splk:AV944_15405

32. FCLT, EC 4.99.1.1
   Protoporphyrin + Fe2+ <=> Heme + 2 H+  (cytosol)
   Genes: spzr:G5C33_19015

33. Heme O Biosynthesis, EC 2.5.1.-
   Heme + H2O + Farnesyldiphosphate <=> hemeO + PPi + H+  (cytosol)
   Genes: sand:H3309_15220

Genes: blas:BSY18_3557, sphi:TS85_22910, sch:Sphch_0279, sand:H3309_01895, jme:EEW87_004560, snr:SNOUR_37845, nar:Saro_0248, ami:Amir_3134, tto:Thethe_02117, splk:AV944_15435, sand:H3309_14755, kre:GWK63_00375, splk:AV944_15405, sti:Sthe_2394, sand:H3309_06900, dvn:HQ394_11640, sand:H3309_15220, mka:MK0192, rbh:B4966_14470, sphu:SPPYR_3871, splk:AV944_15410, fpa:FPR_29210, fpra:CG447_11805, mbry:B1812_16085, sand:H3309_15750, splk:AV944_15415, kal:KALB_1452, xba:C7S18_23995, sand:H3309_03570, sya:A6768_22435, sand:H3309_03555, sphu:SPPYR_3873, splk:AV944_15425, ssan:NX02_15150, bpl:BURPS1106A_1037, say:TPY_1376, bpsa:BBU_1201, haxi:HAALTHF_42550n, spzr:G5C33_19015, sand:H3309_06170, sphj:BSL82_12160, sphm:G432_11710, sand:H3309_09975

Subsystem: Porphyrin and chlorophyll metabolism